D-glucarate degradation in Pseudomonas rhizosphaerae

Class: Carbohydrate acid metabolism. Proteins placed by automatic annotation (unreviewed entries).

Sub-pathway: 2,5-dioxopentanoate from D-glucarate
Step 1 of 2: glucarate dehydratase (EC 4.2.1.40). Genes: gudD (LT40_16040, A0A089YT49)
  D-glucarate = 5-dehydro-4-deoxy-D-glucarate + H2O [RHEA:14573]
Step 2 of 2: 5-dehydro-4-deoxyglucarate dehydratase (EC 4.2.1.41). Genes: LT40_03700 (A0A089YS84)
  5-dehydro-4-deoxy-D-glucarate + H(+) = 2,5-dioxopentanoate + CO2 + H2O [RHEA:24608]
